Lipoate biosynthesis in Haematobacter massiliensis OT1

Genome GCF_004328555.1 (Alphaproteobacteria); 2 of 3 orthologous groups present.

- LipA, Lipoate synthase (COG0320; EC 2.8.1.8): HmaOT1_RS07950 (WP_035705763.1, 316 aa)
  [[Fe-S] cluster scaffold protein carrying a second [4Fe-4S](2+) cluster] + N(6)-octanoyl-L-lysyl-[protein] + 2 oxidized [2Fe-2S]-[ferredoxin] + 2 S-adenosyl-L-methionine + 4 H(+) = [[Fe-S] cluster scaffold protein] + N(6)-[(R)-dihydrolipoyl]-L-lysyl-[protein] + 4 Fe(3+) + 2 hydrogen sulfide + 2 5'-deoxyadenosine + 2 L-methionine + 2 reduced [2Fe-2S]-[ferredoxin]
- LipB, Lipoate-protein ligase B (COG0321; EC 2.3.1.181): HmaOT1_RS11055 (WP_035708580.1, 225 aa)
  octanoyl-[ACP] + L-lysyl-[protein] = N(6)-octanoyl-L-lysyl-[protein] + holo-[ACP] + H(+)
Not found in this genome: LplA (COG0095)
